One subsystem of Lelliottia_amnigena_S47_bc47_testmultiplegenomes (TheMEMOLab/SalmonMicrobialGenomeAtlas_SMGA), a genome-scale metabolic model of Lelliottia amnigena: 205 reactions and 412 genes (part 1 of 3).
The model file names no subsystems; reactions are grouped by the subsystem or pathway that their identifiers have in BiGG, VMH, KEGG or MetaCyc, so a group may be only a fragment of its pathway.

1. trehalose transport via PEP Pyr PTS
   Trehalose [extracellular space] + Phosphoenolpyruvate [cytosol] <=> Pyruvate [cytosol] + Alpha,alpha'-Trehalose 6-phosphate [cytosol]
   Genes: Lelliottia_amnigena_S47_bc47__testmultiplegenomes.RAST.CDS.3360 or Lelliottia_amnigena_S47_bc47__testmultiplegenomes.RAST.CDS.3360 or Lelliottia_amnigena_S47_bc47__testmultiplegenomes.RAST.CDS.223

2. pyruvate reversible transport via proton symport
   H+ [extracellular space] + Pyruvate [extracellular space] <=> H+ [cytosol] + Pyruvate [cytosol]
   Genes: Lelliottia_amnigena_S47_bc47__testmultiplegenomes.RAST.CDS.3258

3. N Acetyl D glucosamine transport via PEP Pyr PTS
   N-Acetyl-D-glucosamine [extracellular space] + Phosphoenolpyruvate [cytosol] <=> Pyruvate [cytosol] + N-Acetyl-D-glucosamine 6-phosphate [cytosol]
   Genes: Lelliottia_amnigena_S47_bc47__testmultiplegenomes.RAST.CDS.223

4. arbutin transport via PEP Pyr PTS
   Arbutin [extracellular space] + Phosphoenolpyruvate [cytosol] <=> Pyruvate [cytosol] + Arbutin 6-phosphate [cytosol]
   Genes: Lelliottia_amnigena_S47_bc47__testmultiplegenomes.RAST.CDS.5041 or Lelliottia_amnigena_S47_bc47__testmultiplegenomes.RAST.CDS.223 or Lelliottia_amnigena_S47_bc47__testmultiplegenomes.RAST.CDS.5041

5. cellobiose transport via PEP Pyr PTS
   Cellobiose [extracellular space] + Phosphoenolpyruvate [cytosol] <=> Pyruvate [cytosol] + 6-Phospho-beta-D-glucosyl-(1,4)-D-glucose [cytosol]
   Genes: (Lelliottia_amnigena_S47_bc47__testmultiplegenomes.RAST.CDS.1093 or Lelliottia_amnigena_S47_bc47__testmultiplegenomes.RAST.CDS.3631 or Lelliottia_amnigena_S47_bc47__testmultiplegenomes.RAST.CDS.3837) or Lelliottia_amnigena_S47_bc47__testmultiplegenomes.RAST.CDS.5041 or Lelliottia_amnigena_S47_bc47__testmultiplegenomes.RAST.CDS.5041 or (Lelliottia_amnigena_S47_bc47__testmultiplegenomes.RAST.CDS.182 or Lelliottia_amnigena_S47_bc47__testmultiplegenomes.RAST.CDS.4922 or Lelliottia_amnigena_S47_bc47__testmultiplegenomes.RAST.CDS.3239 or Lelliottia_amnigena_S47_bc47__testmultiplegenomes.RAST.CDS.3838 or Lelliottia_amnigena_S47_bc47__testmultiplegenomes.RAST.CDS.3240 or Lelliottia_amnigena_S47_bc47__testmultiplegenomes.RAST.CDS.2400) or Lelliottia_amnigena_S47_bc47__testmultiplegenomes.RAST.CDS.3840

6. D fructose transport via PEP Pyr PTS
   D-Fructose [extracellular space] + Phosphoenolpyruvate [cytosol] <=> Pyruvate [cytosol] + D-Fructose 1-phosphate [cytosol]
   Genes: Lelliottia_amnigena_S47_bc47__testmultiplegenomes.RAST.CDS.406 or Lelliottia_amnigena_S47_bc47__testmultiplegenomes.RAST.CDS.223 or Lelliottia_amnigena_S47_bc47__testmultiplegenomes.RAST.CDS.406 or Lelliottia_amnigena_S47_bc47__testmultiplegenomes.RAST.CDS.408 or Lelliottia_amnigena_S47_bc47__testmultiplegenomes.RAST.CDS.408

7. Galactitol transport via PEP Pyr PTS
   Galactitol [extracellular space] + Phosphoenolpyruvate [cytosol] <=> Pyruvate [cytosol] + Galactitol 1-phosphate [cytosol]
   Genes: Lelliottia_amnigena_S47_bc47__testmultiplegenomes.RAST.CDS.223

8. D glucosamine transport via PEP Pyr PTS
   D-Glucosamine [extracellular space] + Phosphoenolpyruvate [cytosol] <=> Pyruvate [cytosol] + D-Glucosamine 6-phosphate [cytosol]
   Genes: Lelliottia_amnigena_S47_bc47__testmultiplegenomes.RAST.CDS.223

9. maltose transport via PEP Pyr PTS
   Maltose [extracellular space] + Phosphoenolpyruvate [cytosol] <=> Pyruvate [cytosol] + Maltose 6'-phosphate [cytosol]
   Genes: Lelliottia_amnigena_S47_bc47__testmultiplegenomes.RAST.CDS.3578 or Lelliottia_amnigena_S47_bc47__testmultiplegenomes.RAST.CDS.223 or (Lelliottia_amnigena_S47_bc47__testmultiplegenomes.RAST.CDS.142 or Lelliottia_amnigena_S47_bc47__testmultiplegenomes.RAST.CDS.1779) or (Lelliottia_amnigena_S47_bc47__testmultiplegenomes.RAST.CDS.3869 or Lelliottia_amnigena_S47_bc47__testmultiplegenomes.RAST.CDS.3870) or (Lelliottia_amnigena_S47_bc47__testmultiplegenomes.RAST.CDS.3870 or Lelliottia_amnigena_S47_bc47__testmultiplegenomes.RAST.CDS.3869) or (Lelliottia_amnigena_S47_bc47__testmultiplegenomes.RAST.CDS.1779 or Lelliottia_amnigena_S47_bc47__testmultiplegenomes.RAST.CDS.142)

10. D mannose transport via PEP Pyr PTS
   D-Mannose [extracellular space] + Phosphoenolpyruvate [cytosol] <=> Pyruvate [cytosol] + D-Mannose 6-phosphate [cytosol]
   Genes: (Lelliottia_amnigena_S47_bc47__testmultiplegenomes.RAST.CDS.885 or Lelliottia_amnigena_S47_bc47__testmultiplegenomes.RAST.CDS.886) or Lelliottia_amnigena_S47_bc47__testmultiplegenomes.RAST.CDS.223 or Lelliottia_amnigena_S47_bc47__testmultiplegenomes.RAST.CDS.888 or Lelliottia_amnigena_S47_bc47__testmultiplegenomes.RAST.CDS.888 or Lelliottia_amnigena_S47_bc47__testmultiplegenomes.RAST.CDS.887

11. Mannose 6 phosphate transport via phosphate antiport periplasm
   2 Phosphate [cytosol] + D-Mannose 6-phosphate [extracellular space] <=> 2 Phosphate [extracellular space] + D-Mannose 6-phosphate [cytosol]
   Genes: Lelliottia_amnigena_S47_bc47__testmultiplegenomes.RAST.CDS.3846

12. mannitol transport via PEP Pyr PTS
   D-Mannitol [extracellular space] + Phosphoenolpyruvate [cytosol] <=> Pyruvate [cytosol] + D-Mannitol 1-phosphate [cytosol]
   Genes: Lelliottia_amnigena_S47_bc47__testmultiplegenomes.RAST.CDS.223 or (Lelliottia_amnigena_S47_bc47__testmultiplegenomes.RAST.CDS.3713 or Lelliottia_amnigena_S47_bc47__testmultiplegenomes.RAST.CDS.3714) or (Lelliottia_amnigena_S47_bc47__testmultiplegenomes.RAST.CDS.3714 or Lelliottia_amnigena_S47_bc47__testmultiplegenomes.RAST.CDS.3713) or (Lelliottia_amnigena_S47_bc47__testmultiplegenomes.RAST.CDS.3713 or Lelliottia_amnigena_S47_bc47__testmultiplegenomes.RAST.CDS.3714)

13. salicin transport via PEP Pyr PTS
   Salicin [extracellular space] + Phosphoenolpyruvate [cytosol] <=> Pyruvate [cytosol] + salc6p [cytosol]
   Genes: Lelliottia_amnigena_S47_bc47__testmultiplegenomes.RAST.CDS.223 or Lelliottia_amnigena_S47_bc47__testmultiplegenomes.RAST.CDS.5041 or Lelliottia_amnigena_S47_bc47__testmultiplegenomes.RAST.CDS.5041

14. sucrose transport via PEP Pyr PTS
   Sucrose [extracellular space] + Phosphoenolpyruvate [cytosol] <=> Pyruvate [cytosol] + Sucrose 6-phosphate [cytosol]
   Genes: Lelliottia_amnigena_S47_bc47__testmultiplegenomes.RAST.CDS.1427 or Lelliottia_amnigena_S47_bc47__testmultiplegenomes.RAST.CDS.1427 or Lelliottia_amnigena_S47_bc47__testmultiplegenomes.RAST.CDS.223

15. N acetylmuramate transport via PEP Pyr PTS periplasm
   N-Acetylmuramate [extracellular space] + Phosphoenolpyruvate [cytosol] <=> Pyruvate [cytosol] + N-acetylmuramate 6-phosphate [cytosol]
   Genes: (Lelliottia_amnigena_S47_bc47__testmultiplegenomes.RAST.CDS.101 or Lelliottia_amnigena_S47_bc47__testmultiplegenomes.RAST.CDS.102) or (Lelliottia_amnigena_S47_bc47__testmultiplegenomes.RAST.CDS.101 or Lelliottia_amnigena_S47_bc47__testmultiplegenomes.RAST.CDS.102)

16. D sorbitol transport via PEP Pyr PTS periplasm
   D-Sorbitol [extracellular space] + Phosphoenolpyruvate [cytosol] <=> Pyruvate [cytosol] + D-Sorbitol 6-phosphate [cytosol]
   Genes: Lelliottia_amnigena_S47_bc47__testmultiplegenomes.RAST.CDS.223

17. transport of chitobiose
   N,N'-diacetylchitobiose [extracellular space] + Phosphoenolpyruvate [cytosol] <=> Pyruvate [cytosol] + Chitobiose-6-phosphate [cytosol]
   Genes: Lelliottia_amnigena_S47_bc47__testmultiplegenomes.RAST.CDS.1941 or Lelliottia_amnigena_S47_bc47__testmultiplegenomes.RAST.CDS.1940 or Lelliottia_amnigena_S47_bc47__testmultiplegenomes.RAST.CDS.1942

18. phosphate transporting ATPase, EC 3.6.3.27, 3.A.1.7.-, 7.3.2.1
   ATP [cytosol] + H2O [cytosol] + Phosphate [extracellular space] => H+ [cytosol] + ADP [cytosol] + 2 Phosphate [cytosol]
   Genes: Lelliottia_amnigena_S47_bc47__testmultiplegenomes.RAST.CDS.3904 or Lelliottia_amnigena_S47_bc47__testmultiplegenomes.RAST.CDS.3903 or Lelliottia_amnigena_S47_bc47__testmultiplegenomes.RAST.CDS.3901 or (Lelliottia_amnigena_S47_bc47__testmultiplegenomes.RAST.CDS.2445 or Lelliottia_amnigena_S47_bc47__testmultiplegenomes.RAST.CDS.1281) or Lelliottia_amnigena_S47_bc47__testmultiplegenomes.RAST.CDS.3902

19. Heme transport via ABC system
   ATP [cytosol] + H2O [cytosol] + Protoheme [extracellular space] <=> H+ [cytosol] + ADP [cytosol] + Phosphate [cytosol] + Protoheme [cytosol]
   Genes: unknown gene

20. ABC type manganese permease complex, EC 3.6.3.35, 3.A.1.15.-, 7.2.2.c
   ATP [cytosol] + H2O [cytosol] + Manganese [extracellular space] => H+ [cytosol] + ADP [cytosol] + Phosphate [cytosol] + Manganese [cytosol]
   Genes: (Lelliottia_amnigena_S47_bc47__testmultiplegenomes.RAST.CDS.2637 or Lelliottia_amnigena_S47_bc47__testmultiplegenomes.RAST.CDS.2636) and Lelliottia_amnigena_S47_bc47__testmultiplegenomes.RAST.CDS.2633 and (Lelliottia_amnigena_S47_bc47__testmultiplegenomes.RAST.CDS.2634 or Lelliottia_amnigena_S47_bc47__testmultiplegenomes.RAST.CDS.2635) and Lelliottia_amnigena_S47_bc47__testmultiplegenomes.RAST.CDS.2632

21. ATP phosphohydrolase polar amino acid importing, EC 3.6.3.21
   ATP [cytosol] + H2O [cytosol] + L-Aspartate [extracellular space] => H+ [cytosol] + ADP [cytosol] + Phosphate [cytosol] + L-Aspartate [cytosol]
   Genes: Lelliottia_amnigena_S47_bc47__testmultiplegenomes.RAST.CDS.2544 or Lelliottia_amnigena_S47_bc47__testmultiplegenomes.RAST.CDS.2542 or Lelliottia_amnigena_S47_bc47__testmultiplegenomes.RAST.CDS.2543 or Lelliottia_amnigena_S47_bc47__testmultiplegenomes.RAST.CDS.2541

22. TRANS RXNBWI 115637cemaizeexpL ASPARTATE
   L-Aspartate [extracellular space] + H+ [extracellular space] <=> H+ [cytosol] + L-Aspartate [cytosol]
   Genes: Lelliottia_amnigena_S47_bc47__testmultiplegenomes.RAST.CDS.3535 or Lelliottia_amnigena_S47_bc47__testmultiplegenomes.RAST.CDS.3535

23. sulfate transporting ATPase, EC 3.6.3.25
   ATP [cytosol] + H2O [cytosol] + Sulfate [extracellular space] => H+ [cytosol] + ADP [cytosol] + Phosphate [cytosol] + Sulfate [cytosol]
   Genes: (Lelliottia_amnigena_S47_bc47__testmultiplegenomes.RAST.CDS.219 and Lelliottia_amnigena_S47_bc47__testmultiplegenomes.RAST.CDS.216 and (Lelliottia_amnigena_S47_bc47__testmultiplegenomes.RAST.CDS.217 or Lelliottia_amnigena_S47_bc47__testmultiplegenomes.RAST.CDS.218) and Lelliottia_amnigena_S47_bc47__testmultiplegenomes.RAST.CDS.215) or Lelliottia_amnigena_S47_bc47__testmultiplegenomes.RAST.CDS.227

24. sulfate transport in via proton symport, EC 2.A.53.-.-
   H+ [extracellular space] + Sulfate [extracellular space] <=> H+ [cytosol] + Sulfate [cytosol]
   Genes: Lelliottia_amnigena_S47_bc47__testmultiplegenomes.RAST.CDS.375

25. ATP phosphohydrolase polar amino acid importing, EC 3.6.3.21, 3.A.1.3.-
   ATP [cytosol] + H2O [cytosol] + L-Arginine [extracellular space] => H+ [cytosol] + ADP [cytosol] + Phosphate [cytosol] + L-Arginine [cytosol]
   Genes: Lelliottia_amnigena_S47_bc47__testmultiplegenomes.RAST.CDS.2348 or (Lelliottia_amnigena_S47_bc47__testmultiplegenomes.RAST.CDS.2345 or Lelliottia_amnigena_S47_bc47__testmultiplegenomes.RAST.CDS.2346) or Lelliottia_amnigena_S47_bc47__testmultiplegenomes.RAST.CDS.2349 or Lelliottia_amnigena_S47_bc47__testmultiplegenomes.RAST.CDS.2347 or Lelliottia_amnigena_S47_bc47__testmultiplegenomes.RAST.CDS.2350

26. TRANS RXNBWI 115637cemaizeexpARG
   L-Arginine [extracellular space] + H+ [extracellular space] <=> H+ [cytosol] + L-Arginine [cytosol]
   Genes: unknown gene

27. arginineornithine antiporter periplasm
   L-Arginine [extracellular space] + Ornithine [cytosol] <=> Ornithine [extracellular space] + L-Arginine [cytosol]
   Genes: Lelliottia_amnigena_S47_bc47__testmultiplegenomes.RAST.CDS.1743 or Lelliottia_amnigena_S47_bc47__testmultiplegenomes.RAST.CDS.3345

28. ornithine transport via ABC system, EC 3.6.3.21
   ATP [cytosol] + H2O [cytosol] + Ornithine [extracellular space] => H+ [cytosol] + ADP [cytosol] + Phosphate [cytosol] + Ornithine [cytosol]
   Genes: Lelliottia_amnigena_S47_bc47__testmultiplegenomes.RAST.CDS.291 or Lelliottia_amnigena_S47_bc47__testmultiplegenomes.RAST.CDS.292 or Lelliottia_amnigena_S47_bc47__testmultiplegenomes.RAST.CDS.293 or Lelliottia_amnigena_S47_bc47__testmultiplegenomes.RAST.CDS.295 or Lelliottia_amnigena_S47_bc47__testmultiplegenomes.RAST.CDS.294

29. putrescineornithine antiporter periplasm
   Putrescine [extracellular space] + Ornithine [cytosol] <=> Ornithine [extracellular space] + Putrescine [cytosol]
   Genes: Lelliottia_amnigena_S47_bc47__testmultiplegenomes.RAST.CDS.2516 or Lelliottia_amnigena_S47_bc47__testmultiplegenomes.RAST.CDS.2515

30. ATP phosphohydrolase polar amino acid importing, EC 3.6.3.21, 7.4.2.1
   ATP [cytosol] + H2O [cytosol] + L-Glutamine [extracellular space] => H+ [cytosol] + ADP [cytosol] + Phosphate [cytosol] + L-Glutamine [cytosol]
   Genes: Lelliottia_amnigena_S47_bc47__testmultiplegenomes.RAST.CDS.2413 or Lelliottia_amnigena_S47_bc47__testmultiplegenomes.RAST.CDS.2411 or Lelliottia_amnigena_S47_bc47__testmultiplegenomes.RAST.CDS.2412

31. TRANS RXNBWI 115637cemaizeexpGLN
   L-Glutamine [extracellular space] + H+ [extracellular space] <=> H+ [cytosol] + L-Glutamine [cytosol]
   Genes: unknown gene

32. Urea ABC transport
   ATP [cytosol] + H2O [cytosol] + Urea [extracellular space] => H+ [cytosol] + ADP [cytosol] + Phosphate [cytosol] + Urea [cytosol]
   Genes: (Lelliottia_amnigena_S47_bc47__testmultiplegenomes.RAST.CDS.1474 or Lelliottia_amnigena_S47_bc47__testmultiplegenomes.RAST.CDS.1473) or (Lelliottia_amnigena_S47_bc47__testmultiplegenomes.RAST.CDS.1477 or Lelliottia_amnigena_S47_bc47__testmultiplegenomes.RAST.CDS.1476) or (Lelliottia_amnigena_S47_bc47__testmultiplegenomes.RAST.CDS.1471 or Lelliottia_amnigena_S47_bc47__testmultiplegenomes.RAST.CDS.1472) or (Lelliottia_amnigena_S47_bc47__testmultiplegenomes.RAST.CDS.1469 or Lelliottia_amnigena_S47_bc47__testmultiplegenomes.RAST.CDS.1470) or Lelliottia_amnigena_S47_bc47__testmultiplegenomes.RAST.CDS.1475

33. ATP phosphohydrolase glycerol 3 phosphate importing, EC 3.6.3.20, 7.6.2.j
   ATP [cytosol] + H2O [cytosol] + Glycerol 3-phosphate [extracellular space] => H+ [cytosol] + ADP [cytosol] + Phosphate [cytosol] + Glycerol 3-phosphate [cytosol]
   Genes: Lelliottia_amnigena_S47_bc47__testmultiplegenomes.RAST.CDS.4258 or Lelliottia_amnigena_S47_bc47__testmultiplegenomes.RAST.CDS.4255 or Lelliottia_amnigena_S47_bc47__testmultiplegenomes.RAST.CDS.4257 or Lelliottia_amnigena_S47_bc47__testmultiplegenomes.RAST.CDS.4256

34. TRANS RXNBWI 115531ce
   Glycerol 3-phosphate [extracellular space] + H+ [extracellular space] <=> H+ [cytosol] + Glycerol 3-phosphate [cytosol]
   Genes: Lelliottia_amnigena_S47_bc47__testmultiplegenomes.RAST.CDS.354 or Lelliottia_amnigena_S47_bc47__testmultiplegenomes.RAST.CDS.355

35. monosaccharide transporting ATPase, EC 3.6.3.17
   ATP [cytosol] + H2O [cytosol] + D-Ribose [extracellular space] => H+ [cytosol] + ADP [cytosol] + Phosphate [cytosol] + D-Ribose [cytosol]
   Genes: Lelliottia_amnigena_S47_bc47__testmultiplegenomes.RAST.CDS.3931 or Lelliottia_amnigena_S47_bc47__testmultiplegenomes.RAST.CDS.3932 or Lelliottia_amnigena_S47_bc47__testmultiplegenomes.RAST.CDS.3929 or Lelliottia_amnigena_S47_bc47__testmultiplegenomes.RAST.CDS.3930

36. D galactose transport via ABC system
   ATP [cytosol] + H2O [cytosol] + D-Galactose [extracellular space] => H+ [cytosol] + ADP [cytosol] + Phosphate [cytosol] + D-Galactose [cytosol]
   Genes: Lelliottia_amnigena_S47_bc47__testmultiplegenomes.RAST.CDS.421 or Lelliottia_amnigena_S47_bc47__testmultiplegenomes.RAST.CDS.422 or Lelliottia_amnigena_S47_bc47__testmultiplegenomes.RAST.CDS.423

37. D galactose transport in via proton symport
   D-Galactose [extracellular space] + H+ [extracellular space] <=> H+ [cytosol] + D-Galactose [cytosol]
   Genes: Lelliottia_amnigena_S47_bc47__testmultiplegenomes.RAST.CDS.4840

38. putrescine transport via ABC system, EC 3.6.3.31
   ATP [cytosol] + H2O [cytosol] + Putrescine [extracellular space] => H+ [cytosol] + ADP [cytosol] + Phosphate [cytosol] + Putrescine [cytosol]
   Genes: (Lelliottia_amnigena_S47_bc47__testmultiplegenomes.RAST.CDS.2357 and Lelliottia_amnigena_S47_bc47__testmultiplegenomes.RAST.CDS.2355 and Lelliottia_amnigena_S47_bc47__testmultiplegenomes.RAST.CDS.2356) or Lelliottia_amnigena_S47_bc47__testmultiplegenomes.RAST.CDS.2037 or Lelliottia_amnigena_S47_bc47__testmultiplegenomes.RAST.CDS.2038 or (Lelliottia_amnigena_S47_bc47__testmultiplegenomes.RAST.CDS.2358 or Lelliottia_amnigena_S47_bc47__testmultiplegenomes.RAST.CDS.2359) or Lelliottia_amnigena_S47_bc47__testmultiplegenomes.RAST.CDS.2035 or Lelliottia_amnigena_S47_bc47__testmultiplegenomes.RAST.CDS.2036

39. ATP phosphohydrolase polar amino acid importing, EC 3.6.3.21
   ATP [cytosol] + H2O [cytosol] + L-Histidine [extracellular space] => H+ [cytosol] + ADP [cytosol] + Phosphate [cytosol] + L-Histidine [cytosol]
   Genes: Lelliottia_amnigena_S47_bc47__testmultiplegenomes.RAST.CDS.291 or Lelliottia_amnigena_S47_bc47__testmultiplegenomes.RAST.CDS.294 or Lelliottia_amnigena_S47_bc47__testmultiplegenomes.RAST.CDS.293 or Lelliottia_amnigena_S47_bc47__testmultiplegenomes.RAST.CDS.292 or Lelliottia_amnigena_S47_bc47__testmultiplegenomes.RAST.CDS.295

40. TRANS RXNBWI 115637cemaizeexpHIS
   H+ [extracellular space] + L-Histidine [extracellular space] <=> H+ [cytosol] + L-Histidine [cytosol]
   Genes: unknown gene

41. D xylose transport via ABC system
   ATP [cytosol] + H2O [cytosol] + D-Xylose [extracellular space] => H+ [cytosol] + ADP [cytosol] + Phosphate [cytosol] + D-Xylose [cytosol]
   Genes: Lelliottia_amnigena_S47_bc47__testmultiplegenomes.RAST.CDS.3690 or Lelliottia_amnigena_S47_bc47__testmultiplegenomes.RAST.CDS.3691 or Lelliottia_amnigena_S47_bc47__testmultiplegenomes.RAST.CDS.3692

42. D xylose transport in via proton symport
   H+ [extracellular space] + D-Xylose [extracellular space] <=> H+ [cytosol] + D-Xylose [cytosol]
   Genes: Lelliottia_amnigena_S47_bc47__testmultiplegenomes.RAST.CDS.163

43. TRANS RXNAVI 26732cebrachyexpCPD 3609, EC 3.6.3.18, 3.6.3.19, 3.A.1.1.-
   ATP [cytosol] + H2O [cytosol] + Maltose [extracellular space] => H+ [cytosol] + ADP [cytosol] + Phosphate [cytosol] + Maltose [cytosol]
   Genes: (Lelliottia_amnigena_S47_bc47__testmultiplegenomes.RAST.CDS.3581 or Lelliottia_amnigena_S47_bc47__testmultiplegenomes.RAST.CDS.3582) or (Lelliottia_amnigena_S47_bc47__testmultiplegenomes.RAST.CDS.2929 or Lelliottia_amnigena_S47_bc47__testmultiplegenomes.RAST.CDS.4911) or Lelliottia_amnigena_S47_bc47__testmultiplegenomes.RAST.CDS.3578 or Lelliottia_amnigena_S47_bc47__testmultiplegenomes.RAST.CDS.3583 or (Lelliottia_amnigena_S47_bc47__testmultiplegenomes.RAST.CDS.4912 or Lelliottia_amnigena_S47_bc47__testmultiplegenomes.RAST.CDS.4913 or Lelliottia_amnigena_S47_bc47__testmultiplegenomes.RAST.CDS.2929) or (Lelliottia_amnigena_S47_bc47__testmultiplegenomes.RAST.CDS.3579 or Lelliottia_amnigena_S47_bc47__testmultiplegenomes.RAST.CDS.3580) or Lelliottia_amnigena_S47_bc47__testmultiplegenomes.RAST.CDS.3584

44. L arabinose transport via ABC system
   ATP [cytosol] + H2O [cytosol] + L-Arabinose [extracellular space] => H+ [cytosol] + ADP [cytosol] + Phosphate [cytosol] + L-Arabinose [cytosol]
   Genes: Lelliottia_amnigena_S47_bc47__testmultiplegenomes.RAST.CDS.783 or Lelliottia_amnigena_S47_bc47__testmultiplegenomes.RAST.CDS.784 or Lelliottia_amnigena_S47_bc47__testmultiplegenomes.RAST.CDS.785

45. L arabinose transport via proton symport
   L-Arabinose [extracellular space] + H+ [extracellular space] <=> H+ [cytosol] + L-Arabinose [cytosol]
   Genes: Lelliottia_amnigena_S47_bc47__testmultiplegenomes.RAST.CDS.4904 or Lelliottia_amnigena_S47_bc47__testmultiplegenomes.RAST.CDS.4903

46. nickel transport via ABC system, EC 3.6.3.24, 7.2.2.i
   ATP [cytosol] + H2O [cytosol] + Nickel [extracellular space] => H+ [cytosol] + ADP [cytosol] + Phosphate [cytosol] + Nickel [cytosol]
   Genes: Lelliottia_amnigena_S47_bc47__testmultiplegenomes.RAST.CDS.1766 or Lelliottia_amnigena_S47_bc47__testmultiplegenomes.RAST.CDS.1770 or (Lelliottia_amnigena_S47_bc47__testmultiplegenomes.RAST.CDS.1768 or Lelliottia_amnigena_S47_bc47__testmultiplegenomes.RAST.CDS.1767) or (Lelliottia_amnigena_S47_bc47__testmultiplegenomes.RAST.CDS.477 or Lelliottia_amnigena_S47_bc47__testmultiplegenomes.RAST.CDS.2971 or Lelliottia_amnigena_S47_bc47__testmultiplegenomes.RAST.CDS.2652 or Lelliottia_amnigena_S47_bc47__testmultiplegenomes.RAST.CDS.2653 or Lelliottia_amnigena_S47_bc47__testmultiplegenomes.RAST.CDS.476 or Lelliottia_amnigena_S47_bc47__testmultiplegenomes.RAST.CDS.2972 or Lelliottia_amnigena_S47_bc47__testmultiplegenomes.RAST.CDS.2973) or Lelliottia_amnigena_S47_bc47__testmultiplegenomes.RAST.CDS.1769 or Lelliottia_amnigena_S47_bc47__testmultiplegenomes.RAST.CDS.1771 or (Lelliottia_amnigena_S47_bc47__testmultiplegenomes.RAST.CDS.475 or Lelliottia_amnigena_S47_bc47__testmultiplegenomes.RAST.CDS.2967 or Lelliottia_amnigena_S47_bc47__testmultiplegenomes.RAST.CDS.2651) or Lelliottia_amnigena_S47_bc47__testmultiplegenomes.RAST.CDS.5045 or (Lelliottia_amnigena_S47_bc47__testmultiplegenomes.RAST.CDS.2650 or Lelliottia_amnigena_S47_bc47__testmultiplegenomes.RAST.CDS.474 or Lelliottia_amnigena_S47_bc47__testmultiplegenomes.RAST.CDS.2968)

47. thiosulfate transport via ABC system, EC 3.6.3.25, 7.3.2.d
   ATP [cytosol] + H2O [cytosol] + Thiosulfate [extracellular space] => H+ [cytosol] + ADP [cytosol] + Phosphate [cytosol] + Thiosulfate [cytosol]
   Genes: Lelliottia_amnigena_S47_bc47__testmultiplegenomes.RAST.CDS.219 or Lelliottia_amnigena_S47_bc47__testmultiplegenomes.RAST.CDS.215

48. thiamine transport via ABC system, EC 7.6.2.p
   ATP [cytosol] + H2O [cytosol] + Thiamin [extracellular space] => H+ [cytosol] + ADP [cytosol] + Phosphate [cytosol] + Thiamin [cytosol]
   Genes: (Lelliottia_amnigena_S47_bc47__testmultiplegenomes.RAST.CDS.3137 or Lelliottia_amnigena_S47_bc47__testmultiplegenomes.RAST.CDS.3138) and Lelliottia_amnigena_S47_bc47__testmultiplegenomes.RAST.CDS.3136 and Lelliottia_amnigena_S47_bc47__testmultiplegenomes.RAST.CDS.3139

49. Thiamine transporter
   H+ [extracellular space] + Thiamin [extracellular space] <=> H+ [cytosol] + Thiamin [cytosol]
   Genes: unknown gene

50. Glycine betaine transport via ABC system, EC 3.A.1.12.-
   ATP [cytosol] + H2O [cytosol] + Glycine betaine [extracellular space] => H+ [cytosol] + ADP [cytosol] + Phosphate [cytosol] + Glycine betaine [cytosol]
   Genes: Lelliottia_amnigena_S47_bc47__testmultiplegenomes.RAST.CDS.445 or Lelliottia_amnigena_S47_bc47__testmultiplegenomes.RAST.CDS.444 or Lelliottia_amnigena_S47_bc47__testmultiplegenomes.RAST.CDS.443 or Lelliottia_amnigena_S47_bc47__testmultiplegenomes.RAST.CDS.5073 or Lelliottia_amnigena_S47_bc47__testmultiplegenomes.RAST.CDS.5075 or Lelliottia_amnigena_S47_bc47__testmultiplegenomes.RAST.CDS.5074 or Lelliottia_amnigena_S47_bc47__testmultiplegenomes.RAST.CDS.446

51. Glycine betaine transport via proton symport reversible, EC 2.A.1.6.-
   Glycine betaine [extracellular space] + H+ [extracellular space] <=> H+ [cytosol] + Glycine betaine [cytosol]
   Genes: Lelliottia_amnigena_S47_bc47__testmultiplegenomes.RAST.CDS.3495 or Lelliottia_amnigena_S47_bc47__testmultiplegenomes.RAST.CDS.3496 or Lelliottia_amnigena_S47_bc47__testmultiplegenomes.RAST.CDS.3187

52. D methionine transport via ABC system, EC 7.4.2.j
   ATP [cytosol] + H2O [cytosol] + D-Methionine [extracellular space] => H+ [cytosol] + ADP [cytosol] + Phosphate [cytosol] + D-Methionine [cytosol]
   Genes: (Lelliottia_amnigena_S47_bc47__testmultiplegenomes.RAST.CDS.2987 or Lelliottia_amnigena_S47_bc47__testmultiplegenomes.RAST.CDS.1844 or Lelliottia_amnigena_S47_bc47__testmultiplegenomes.RAST.CDS.2747 or Lelliottia_amnigena_S47_bc47__testmultiplegenomes.RAST.CDS.1845) and (Lelliottia_amnigena_S47_bc47__testmultiplegenomes.RAST.CDS.2745 or Lelliottia_amnigena_S47_bc47__testmultiplegenomes.RAST.CDS.2744 or Lelliottia_amnigena_S47_bc47__testmultiplegenomes.RAST.CDS.1846 or Lelliottia_amnigena_S47_bc47__testmultiplegenomes.RAST.CDS.2986)

53. Vitamin ABC transport
   ATP [cytosol] + H2O [cytosol] + cbl3 [extracellular space] => H+ [cytosol] + ADP [cytosol] + Phosphate [cytosol] + cbl3 [cytosol]
   Genes: (Lelliottia_amnigena_S47_bc47__testmultiplegenomes.RAST.CDS.3033 or Lelliottia_amnigena_S47_bc47__testmultiplegenomes.RAST.CDS.3032) or (Lelliottia_amnigena_S47_bc47__testmultiplegenomes.RAST.CDS.1912 or Lelliottia_amnigena_S47_bc47__testmultiplegenomes.RAST.CDS.1913) or Lelliottia_amnigena_S47_bc47__testmultiplegenomes.RAST.CDS.1888

54. ferrichrome transport via ABC system
   ATP [cytosol] + H2O [cytosol] + Ferrichrome [extracellular space] => H+ [cytosol] + ADP [cytosol] + Phosphate [cytosol] + Ferrichrome [cytosol]
   Genes: Lelliottia_amnigena_S47_bc47__testmultiplegenomes.RAST.CDS.3039 and Lelliottia_amnigena_S47_bc47__testmultiplegenomes.RAST.CDS.3040 and Lelliottia_amnigena_S47_bc47__testmultiplegenomes.RAST.CDS.3041

55. ATP phosphohydrolase ferric ion transporting, EC 3.6.3.30, 7.2.2.e
   ATP [cytosol] + H2O [cytosol] + Iron (Fe3+) [extracellular space] => H+ [cytosol] + ADP [cytosol] + Phosphate [cytosol] + Iron (Fe3+) [cytosol]
   Genes: unknown gene

56. Uracil permease, EC 2.A.40.-.-
   H+ [extracellular space] + Uracil [extracellular space] <=> H+ [cytosol] + Uracil [cytosol]
   Genes: Lelliottia_amnigena_S47_bc47__testmultiplegenomes.RAST.CDS.2170 or Lelliottia_amnigena_S47_bc47__testmultiplegenomes.RAST.CDS.178 or Lelliottia_amnigena_S47_bc47__testmultiplegenomes.RAST.CDS.178

57. Transport of cytidine extracellular
   Cytidine [extracellular space] + H+ [extracellular space] <=> H+ [cytosol] + Cytidine [cytosol]
   Genes: Lelliottia_amnigena_S47_bc47__testmultiplegenomes.RAST.CDS.4815

58. Uridine permease
   H+ [extracellular space] + Uridine [extracellular space] <=> H+ [cytosol] + Uridine [cytosol]
   Genes: Lelliottia_amnigena_S47_bc47__testmultiplegenomes.RAST.CDS.4815

59. Transport of thymidine extracellular
   H+ [extracellular space] + Thymidine [extracellular space] <=> H+ [cytosol] + Thymidine [cytosol]
   Genes: Lelliottia_amnigena_S47_bc47__testmultiplegenomes.RAST.CDS.4815

60. TRANS RXNBWI 115572cemaizeexpHYPOXANTHINE
   H+ [extracellular space] + Hypoxanthine [extracellular space] <=> H+ [cytosol] + Hypoxanthine [cytosol]
   Genes: Lelliottia_amnigena_S47_bc47__testmultiplegenomes.RAST.CDS.3543

61. TRANS RXN 206ce, EC 2.A.40.-.-
   H+ [extracellular space] + Xanthine [extracellular space] <=> H+ [cytosol] + Xanthine [cytosol]
   Genes: Lelliottia_amnigena_S47_bc47__testmultiplegenomes.RAST.CDS.3786 or Lelliottia_amnigena_S47_bc47__testmultiplegenomes.RAST.CDS.3786

62. TRANS RXNBWI 115572cemaizeexpGUANOSINE
   Guanosine [extracellular space] + H+ [extracellular space] <=> H+ [cytosol] + Guanosine [cytosol]
   Genes: Lelliottia_amnigena_S47_bc47__testmultiplegenomes.RAST.CDS.4815

63. Transport of deoxycytidine extracellular
   Deoxycytidine [extracellular space] + H+ [extracellular space] <=> H+ [cytosol] + Deoxycytidine [cytosol]
   Genes: Lelliottia_amnigena_S47_bc47__testmultiplegenomes.RAST.CDS.4815 or (Lelliottia_amnigena_S47_bc47__testmultiplegenomes.RAST.CDS.2152 or Lelliottia_amnigena_S47_bc47__testmultiplegenomes.RAST.CDS.240 or Lelliottia_amnigena_S47_bc47__testmultiplegenomes.RAST.CDS.241 or Lelliottia_amnigena_S47_bc47__testmultiplegenomes.RAST.CDS.2151)

64. TRANS RXNBWI 115525cemaizeexpNA plus
   2 H+ [cytosol] + Sodium [extracellular space] <=> 2 H+ [extracellular space] + Sodium [cytosol]
   Genes: Lelliottia_amnigena_S47_bc47__testmultiplegenomes.RAST.CDS.3939 or Lelliottia_amnigena_S47_bc47__testmultiplegenomes.RAST.CDS.187 or Lelliottia_amnigena_S47_bc47__testmultiplegenomes.RAST.CDS.4089 or (Lelliottia_amnigena_S47_bc47__testmultiplegenomes.RAST.CDS.3623 or Lelliottia_amnigena_S47_bc47__testmultiplegenomes.RAST.CDS.3622) or Lelliottia_amnigena_S47_bc47__testmultiplegenomes.RAST.CDS.3905 or (Lelliottia_amnigena_S47_bc47__testmultiplegenomes.RAST.CDS.3176 or Lelliottia_amnigena_S47_bc47__testmultiplegenomes.RAST.CDS.3177) or Lelliottia_amnigena_S47_bc47__testmultiplegenomes.RAST.CDS.4901 or Lelliottia_amnigena_S47_bc47__testmultiplegenomes.RAST.CDS.3116

Subsystem: Transport